L-phenylalanine degradation in Phytopseudomonas daroniae

Class: Amino-acid degradation. Proteins placed by automatic annotation (unreviewed entries).

Sub-pathway: acetoacetate and fumarate from L-phenylalanine
Step 1 of 6: phenylalanine 4-monooxygenase (EC 1.14.16.1). Genes: DNK06_12530 (A0A4Q9QKC7)
  (6R)-L-erythro-5,6,7,8-tetrahydrobiopterin + L-phenylalanine + O2 = (4aS,6R)-4a-hydroxy-L-erythro-5,6,7,8-tetrahydrobiopterin + L-tyrosine [RHEA:20273]
